L-selenocysteine biosynthesis I (bacteria)

Organism: Shewanella oneidensis MR-1
Source: SONE211586Cyc 22.5 (computationally predicted pathway/genome database)

Identifier: PWY0-901
Pathway class: L-selenocysteine Biosynthesis
Evidence: computational

Reactions in order:
1. H2O + selenide + ATP => selenophosphate + phosphate + AMP (EC 2.7.9.3; 2.7.9.3-RXN)
   enzyme: selenophosphate synthase SelD, encoded by selD (SO_0196); located in cytosol
2. a tRNAsec + L-serine + ATP => an L-seryl-[tRNAsec] + diphosphate + AMP (EC 6.1.1.11; RXN0-2161)
   enzyme: seryl-tRNA synthetase SerS, encoded by serS (SO_2310); located in cytosol
3. selenophosphate + an L-seryl-[tRNAsec] => phosphate + an L-selenocysteinyl-[tRNAsec] (EC 2.9.1.1; 2.9.1.1-RXN)
   enzyme: L-seryl-tRNA selenium transferase SelA, encoded by selA (SO_0105); located in cytosol
   follows step 1

Genes (3): selD, serS, selA
